Protein modification > phosphorylation > TKL protein kinase superfamily > protein kinase (LRR-IX)
Selaginella moellendorffii, MapMan bin assignment (PLAZA 5.0)

Identifier: 18.4.1.9
Parent bin: Protein modification > phosphorylation > TKL protein kinase superfamily

Genes assigned to this bin (4):
- SMO141G0092
- SMO172G0007
- SMO174G0257
- SMO197G0030
